EMBL GEMs Microbacterium mangrovi MUSC 115: Citric Acid Cycle
Organism: Microbacterium mangrovi MUSC 115
14 reactions and 18 genes.
The model file names no subsystems; reactions are grouped by the subsystem or pathway that their identifiers have in BiGG, VMH, KEGG or MetaCyc, so a group may be only a fragment of its pathway.

1. Oxoglutarate dehydrogenase (dihydrolipoamide S-succinyltransferase) (AKGDb), EC 2.3.1.61
   CoA + S Succinyldihydrolipoamide -> Succinyl-CoA + Dihydrolipoamide  (cytosol)
   Genes: WP_039399246.1

2. Succinyl-CoA synthetase (ADP-forming) (SUCOAS), EC 6.2.1.5
   ATP + CoA + Succinate <-> ADP + Phosphate + Succinyl-CoA  (cytosol)
   Genes: WP_039394669.1 and WP_039394670.1

3. Fumarate reductase (FRD3), EC 1.3.99.1
   2-Demethylmenaquinol 8 + Fumarate -> 2-Demethylmenaquinone 8 + Succinate  (cytosol)
   Genes: WP_039395353.1 and WP_039395355.1 and WP_039395358.1 and WP_082008001.1

4. Fumarase (FUM), EC 4.2.1.2
   Fumarate + H2O <-> L-Malate  (cytosol)
   Genes: WP_039396992.1

5. Malate dehydrogenase (MDH), EC 1.1.1.37
   L-Malate + NAD+ <-> H+ + NADH + Oxaloacetate  (cytosol)
   Genes: WP_039394495.1 or WP_039400150.1

6. Citrate synthase (CS), EC 2.3.3.3
   Acetyl-CoA + H2O + Oxaloacetate -> Citrate + CoA + H+  (cytosol)
   Genes: WP_039395967.1 or WP_082008067.1

7. Aconitase (ACONT), EC 4.2.1.3
   Citrate <-> Isocitrate  (cytosol)
   Genes: WP_039399279.1

8. Isocitrate dehydrogenase (NADP) (ICDHyr), EC 1.1.1.42
   Isocitrate + NADP+ <-> 2-Oxoglutarate + CO2 + NADPH  (cytosol)
   Genes: WP_039394717.1

9. 2 oxoglutarate decarboxylase (OXGDC), EC 4.1.1.71
   2-Oxoglutarate + H+ -> CO2 + Succinic semialdehyde  (cytosol)
   Genes: WP_039397830.1 or WP_052226606.1

10. Citrate lyase (CITL), EC 4.1.3.6
   Citrate -> Acetate + Oxaloacetate  (cytosol)
   Genes: WP_039403405.1

11. Malate dehydrogenase (ubiquinone 8 as acceptor) (MDH2)
   L-Malate + Ubiquinone-8 -> Oxaloacetate + Ubiquinol-8  (cytosol)
   Genes: WP_039398898.1

12. Malate dehydrogenase (menaquinone 8 as acceptor) (MDH3)
   L-Malate + Menaquinone 8 -> Menaquinol 8 + Oxaloacetate  (cytosol)
   Genes: WP_039398898.1

13. Fumarate reductase (FRD2)
   Fumarate + Menaquinol 8 -> Menaquinone 8 + Succinate  (cytosol)
   Genes: WP_039395353.1 and WP_039395355.1 and WP_039395358.1 and WP_082008001.1

14. Succinate dehydrogenase (SUCD1), EC 1.3.5.1
   FADH2 + Fumarate -> FAD + Succinate  (cytosol)
   Genes: WP_039395353.1 and WP_039395355.1 and WP_039395358.1 and WP_082008001.1

Genes: WP_039399279.1, WP_039399246.1, WP_039403405.1, WP_039395967.1, WP_082008067.1, WP_039395353.1, WP_039395355.1, WP_039395358.1, WP_082008001.1, WP_039396992.1, WP_039394717.1, WP_039394495.1, WP_039400150.1, WP_039398898.1, WP_039397830.1, WP_052226606.1, WP_039394669.1, WP_039394670.1